Glycogen biosynthesis in Pleomorphomonas carboxyditropha

Class: Glycan biosynthesis. Proteins placed by automatic annotation (unreviewed entries).

Member: glucose-1-phosphate adenylyltransferase (EC 2.7.7.27). Genes: glgC (CJ014_11340, A0A2G9WWK7)
  alpha-D-glucose 1-phosphate + ATP + H(+) = ADP-alpha-D-glucose + diphosphate [RHEA:12120]
Member: starch synthase (EC 2.4.1.21). Genes: glgA (CJ014_16510, A0A2G9WU61), glgA (CJ014_11335, A0A2G9WWK5)
  [(1->4)-alpha-D-glucosyl](n) + ADP-alpha-D-glucose = [(1->4)-alpha-D-glucosyl](n+1) + ADP + H(+) [RHEA:18189]
Other members. Genes: glgB (CJ014_07840, A0A2G9WYQ9)
